Lipoic acid metabolism - Nanorana parkeri (Xizang Plateau frog)
KEGG pathway npr00785
Organism: Nanorana parkeri (Xizang Plateau frog) (Eukaryotes > Animals > Amphibians > Anura)
Projected from a reference pathway through KEGG orthologs, so not all of it need apply to this organism.
Class: Metabolism > Metabolism of cofactors and vitamins

Pyruvate oxidation, pyruvate => acetyl-CoA (module M00307, complete in this genome):
(1) Pyruvate + Thiamin diphosphate => 2-(alpha-Hydroxyethyl)thiamine diphosphate. Pyruvate + Thiamin diphosphate <=> 2-(alpha-Hydroxyethyl)thiamine diphosphate + CO2 (R00014, EC 1.2.4.1). Catalysed by pyruvate dehydrogenase E1 component subunit alpha: PDHA1 (108785714); pyruvate dehydrogenase E1 component subunit beta: PDHB (108791866).
(2) 2-(alpha-Hydroxyethyl)thiamine diphosphate + Enzyme N6-(lipoyl)lysine <=> [Dihydrolipoyllysine-residue acetyltransferase] S-acetyldihydrolipoyllysine + Thiamin diphosphate (R03270, EC 1.2.4.1). Catalysed by pyruvate dehydrogenase E1 component subunit alpha: PDHA1; pyruvate dehydrogenase E1 component subunit beta: PDHB.
(3) [Dihydrolipoyllysine-residue acetyltransferase] S-acetyldihydrolipoyllysine => Acetyl-CoA + Enzyme N6-(dihydrolipoyl)lysine. Acetyl-CoA + Enzyme N6-(dihydrolipoyl)lysine <=> CoA + [Dihydrolipoyllysine-residue acetyltransferase] S-acetyldihydrolipoyllysine (R02569, EC 2.3.1.12). Catalysed by pyruvate dehydrogenase E2 component (dihydrolipoyllysine-residue acetyltransferase): DLAT (108795002).
- Alternative to steps 1-3: Pyruvate => Acetyl-CoA. Pyruvate + CoA + NAD+ <=> Acetyl-CoA + CO2 + NADH + H+ (R00209, EC 1.2.1.104). Catalysed by pyruvate dehydrogenase E1 component subunit alpha: PDHA1; pyruvate dehydrogenase E1 component subunit beta: PDHB; dihydrolipoyl dehydrogenase: 108803439; pyruvate dehydrogenase E2 component (dihydrolipoyllysine-residue acetyltransferase): DLAT.
(4) Enzyme N6-(dihydrolipoyl)lysine <=> Enzyme N6-(lipoyl)lysine. Enzyme N6-(dihydrolipoyl)lysine + NAD+ <=> Enzyme N6-(lipoyl)lysine + NADH + H+ (R07618, EC 1.8.1.4). Catalysed by dihydrolipoyl dehydrogenase: 108803439.

Glycine cleavage system (module M00621, complete in this genome):
(1) Glycine + Lipoylprotein <=> [Protein]-S8-aminomethyldihydrolipoyllysine + CO2 (R03425, EC 1.4.4.2). Catalysed by glycine cleavage system P protein (glycine dehydrogenase): GLDC (108793105).
(2) [Protein]-S8-aminomethyldihydrolipoyllysine + Tetrahydrofolate <=> Dihydrolipoylprotein + 5,10-Methylenetetrahydrofolate + Ammonia (R04125, EC 2.1.2.10). Catalysed by glycine cleavage system T protein (aminomethyltransferase): AMT (108803243).
(3) Dihydrolipoylprotein <=> Lipoylprotein. Dihydrolipoylprotein + NAD+ <=> Lipoylprotein + NADH + H+ (R03815, EC 1.8.1.4). Catalysed by dihydrolipoyl dehydrogenase: 108803439.
(4) From the substrate of step 2: Glycine + Tetrahydrofolate => Ammonia + 5,10-Methylenetetrahydrofolate. Glycine + Tetrahydrofolate + NAD+ <=> 5,10-Methylenetetrahydrofolate + Ammonia + CO2 + NADH + H+ (R01221, EC 1.4.1.27). Catalysed by glycine cleavage system P protein (glycine dehydrogenase): GLDC; dihydrolipoyl dehydrogenase: 108803439; glycine cleavage system T protein (aminomethyltransferase): AMT; glycine cleavage system H protein: GCSH (108786157).

Lipoic acid biosynthesis, animals and bacteria, octanoyl-ACP => dihydrolipoyl-H => dihydrolipoyl-E2 (module M00883, complete in this genome):
(1) Octanoyl-[acp] => [Glycine cleavage system H]-N6-octanoyl-L-lysine. Octanoyl-[acp] + Glycine cleavage system H <=> [Glycine cleavage system H]-N6-octanoyl-L-lysine + Acyl-carrier protein (R12428, EC 2.3.1.181). Catalysed by lipoyl(octanoyl) transferase 2: LIPT2 (108802641).
(2) [Glycine cleavage system H]-N6-octanoyl-L-lysine => Dihydrolipoylprotein. [Glycine cleavage system H]-N6-octanoyl-L-lysine + [Fe-S] cluster scaffold protein carrying a [4Fe-4S]2+ cluster + 2 S-Adenosyl-L-methionine + 2 Reduced [2Fe-2S] ferredoxin + 8 H+ <=> Dihydrolipoylprotein + [Fe-S] cluster scaffold protein + 2 Hydrogen sulfide + 4 Fe2+ + 2 L-Methionine + 2 5'-Deoxyadenosine + 2 Oxidized [2Fe-2S] ferredoxin (R12424, EC 2.8.1.8). Catalysed by lipoyl synthase: LIAS (108793756).
(3) Dihydrolipoylprotein => Enzyme N6-(dihydrolipoyl)lysine. Dihydrolipoylprotein + Lipoyl-carrier protein E2 <=> Glycine cleavage system H + Enzyme N6-(dihydrolipoyl)lysine (R12432, EC 2.3.1.204). Catalysed by lipoyltransferase 1: LIPT1 (108792495).

Lipoic acid biosynthesis, plants and bacteria, octanoyl-ACP => dihydrolipoyl-E2/H (module M00881, partly present):
(1) Octanoyl-[acp] => [Lipoyl-carrier protein E2]-N6-octanoyl-L-lysine. Octanoyl-[acp] + Lipoyl-carrier protein E2 <=> [Lipoyl-carrier protein E2]-N6-octanoyl-L-lysine + Acyl-carrier protein (R12427, EC 2.3.1.181). Catalysed by lipoyltransferase 1: LIPT1.
(2) [Lipoyl-carrier protein E2]-N6-octanoyl-L-lysine => Enzyme N6-(dihydrolipoyl)lysine. [Lipoyl-carrier protein E2]-N6-octanoyl-L-lysine + [Fe-S] cluster scaffold protein carrying a [4Fe-4S]2+ cluster + 2 S-Adenosyl-L-methionine + 2 Reduced [2Fe-2S] ferredoxin + 8 H+ <=> Enzyme N6-(dihydrolipoyl)lysine + [Fe-S] cluster scaffold protein + 2 Hydrogen sulfide + 4 Fe2+ + 2 L-Methionine + 2 5'-Deoxyadenosine + 2 Oxidized [2Fe-2S] ferredoxin (R12423, EC 2.8.1.8). Catalysed by lipoyl synthase: LIAS.
(3) From the substrate of step 1: Octanoyl-[acp] => [Glycine cleavage system H]-N6-octanoyl-L-lysine. Reaction R12428 (LIPT2), as in step 1 of module M00883.
(4) [Glycine cleavage system H]-N6-octanoyl-L-lysine => Dihydrolipoylprotein. Reaction R12424 (LIAS), as in step 2 of module M00883.

Further reactions:
- Links Enzyme N6-(dihydrolipoyl)lysine + 2-Methylpropanoyl-CoA and [Dihydrolipoyllysine-residue (2-methylpropanoyl)transferase] S-(2-methylpropanoyl)dihydrolipoyllysine. 2-Methylpropanoyl-CoA + Enzyme N6-(dihydrolipoyl)lysine <=> CoA + [Dihydrolipoyllysine-residue (2-methylpropanoyl)transferase] S-(2-methylpropanoyl)dihydrolipoyllysine (R02662, EC 2.3.1.168). Catalysed by 2-oxoisovalerate dehydrogenase E2 component (dihydrolipoyl transacylase): DBT (108791463).
- Links Enzyme N6-(dihydrolipoyl)lysine + (S)-2-Methylbutanoyl-CoA and [Dihydrolipoyllysine-residue (2-methylpropanoyl)transferase] S-(2-methylbutanoyl)dihydrolipoyllysine. (S)-2-Methylbutanoyl-CoA + Enzyme N6-(dihydrolipoyl)lysine <=> CoA + [Dihydrolipoyllysine-residue (2-methylpropanoyl)transferase] S-(2-methylbutanoyl)dihydrolipoyllysine (R03174, EC 2.3.1.168). Catalysed by 2-oxoisovalerate dehydrogenase E2 component (dihydrolipoyl transacylase): DBT.
- Links Enzyme N6-(dihydrolipoyl)lysine + 3-Methylbutanoyl-CoA and [Dihydrolipoyllysine-residue (2-methylpropanoyl)transferase] S-(3-methylbutanoyl)dihydrolipoyllysine. 3-Methylbutanoyl-CoA + Enzyme N6-(dihydrolipoyl)lysine <=> CoA + [Dihydrolipoyllysine-residue (2-methylpropanoyl)transferase] S-(3-methylbutanoyl)dihydrolipoyllysine (R04097, EC 2.3.1.168). Catalysed by 2-oxoisovalerate dehydrogenase E2 component (dihydrolipoyl transacylase): DBT.
- 2-Oxoglutarate + Thiamin diphosphate => 3-Carboxy-1-hydroxypropyl-ThPP. 2-Oxoglutarate + Thiamin diphosphate <=> 3-Carboxy-1-hydroxypropyl-ThPP + CO2 (R00621, EC 1.2.4.2). Catalysed by 2-oxoglutarate dehydrogenase E1 component: OGDH (108785603), OGDHL (108788619).
- 3-Carboxy-1-hydroxypropyl-ThPP + Enzyme N6-(lipoyl)lysine <=> [Dihydrolipoyllysine-residue succinyltransferase] S-succinyldihydrolipoyllysine + Thiamin diphosphate (R03316, EC 1.2.4.2). Catalysed by 2-oxoglutarate dehydrogenase E1 component: OGDH, OGDHL.
- Links Thiamin diphosphate + 3-Methyl-2-oxobutanoic acid and 2-Methyl-1-hydroxypropyl-ThPP. 3-Methyl-2-oxobutanoic acid + Thiamin diphosphate <=> 2-Methyl-1-hydroxypropyl-ThPP + CO2 (R07599, EC 1.2.4.4). Catalysed by 2-oxoisovalerate dehydrogenase E1 component subunit alpha: BCKDHA (108786664); 2-oxoisovalerate dehydrogenase E1 component subunit beta: BCKDHB (108783998).
- Links 2-Methyl-1-hydroxypropyl-ThPP + Enzyme N6-(lipoyl)lysine and Thiamin diphosphate + [Dihydrolipoyllysine-residue (2-methylpropanoyl)transferase] S-(2-methylpropanoyl)dihydrolipoyllysine. 2-Methyl-1-hydroxypropyl-ThPP + Enzyme N6-(lipoyl)lysine <=> [Dihydrolipoyllysine-residue (2-methylpropanoyl)transferase] S-(2-methylpropanoyl)dihydrolipoyllysine + Thiamin diphosphate (R07600, EC 1.2.4.4). Catalysed by 2-oxoisovalerate dehydrogenase E1 component subunit alpha: BCKDHA; 2-oxoisovalerate dehydrogenase E1 component subunit beta: BCKDHB.
- Links Thiamin diphosphate + 4-Methyl-2-oxopentanoate and 3-Methyl-1-hydroxybutyl-ThPP. 4-Methyl-2-oxopentanoate + Thiamin diphosphate <=> 3-Methyl-1-hydroxybutyl-ThPP + CO2 (R07601, EC 1.2.4.4). Catalysed by 2-oxoisovalerate dehydrogenase E1 component subunit alpha: BCKDHA; 2-oxoisovalerate dehydrogenase E1 component subunit beta: BCKDHB.
- Links 3-Methyl-1-hydroxybutyl-ThPP + Enzyme N6-(lipoyl)lysine and Thiamin diphosphate + [Dihydrolipoyllysine-residue (2-methylpropanoyl)transferase] S-(3-methylbutanoyl)dihydrolipoyllysine. 3-Methyl-1-hydroxybutyl-ThPP + Enzyme N6-(lipoyl)lysine <=> [Dihydrolipoyllysine-residue (2-methylpropanoyl)transferase] S-(3-methylbutanoyl)dihydrolipoyllysine + Thiamin diphosphate (R07602, EC 1.2.4.4). Catalysed by 2-oxoisovalerate dehydrogenase E1 component subunit alpha: BCKDHA; 2-oxoisovalerate dehydrogenase E1 component subunit beta: BCKDHB.
- Links Thiamin diphosphate + (S)-3-Methyl-2-oxopentanoic acid and 2-Methyl-1-hydroxybutyl-ThPP. (S)-3-Methyl-2-oxopentanoic acid + Thiamin diphosphate <=> 2-Methyl-1-hydroxybutyl-ThPP + CO2 (R07603, EC 1.2.4.4). Catalysed by 2-oxoisovalerate dehydrogenase E1 component subunit alpha: BCKDHA; 2-oxoisovalerate dehydrogenase E1 component subunit beta: BCKDHB.
- Links 2-Methyl-1-hydroxybutyl-ThPP + Enzyme N6-(lipoyl)lysine and Thiamin diphosphate + [Dihydrolipoyllysine-residue (2-methylpropanoyl)transferase] S-(2-methylbutanoyl)dihydrolipoyllysine. 2-Methyl-1-hydroxybutyl-ThPP + Enzyme N6-(lipoyl)lysine <=> [Dihydrolipoyllysine-residue (2-methylpropanoyl)transferase] S-(2-methylbutanoyl)dihydrolipoyllysine + Thiamin diphosphate (R07604, EC 1.2.4.4). Catalysed by 2-oxoisovalerate dehydrogenase E1 component subunit alpha: BCKDHA; 2-oxoisovalerate dehydrogenase E1 component subunit beta: BCKDHB.
- Thiamin diphosphate + 2-Oxoadipate => 4-Carboxy-1-hydroxybutyryl-ThPP. 2-Oxoadipate + Thiamin diphosphate <=> 4-Carboxy-1-hydroxybutyryl-ThPP + CO2 (R13166, EC 1.2.4.-). Catalysed by 2-oxoadipate dehydrogenase E1 component: DHTKD1 (108784821).
- 4-Carboxy-1-hydroxybutyryl-ThPP + Enzyme N6-(lipoyl)lysine <=> [Dihydrolipoyllysine-residue succinyltransferase] S-glutaryldihydrolipoyllysine + Thiamin diphosphate (R13167, EC 1.2.4.-). Catalysed by 2-oxoadipate dehydrogenase E1 component: DHTKD1.
- [Dihydrolipoyllysine-residue succinyltransferase] S-glutaryldihydrolipoyllysine => Enzyme N6-(dihydrolipoyl)lysine + Glutaryl-CoA. Glutaryl-CoA + Enzyme N6-(dihydrolipoyl)lysine <=> CoA + [Dihydrolipoyllysine-residue succinyltransferase] S-glutaryldihydrolipoyllysine (R02571, EC 2.3.1.61). Catalysed by 2-oxoglutarate dehydrogenase E2 component (dihydrolipoamide succinyltransferase): DLST (108802998).
- [Dihydrolipoyllysine-residue succinyltransferase] S-succinyldihydrolipoyllysine => Succinyl-CoA + Enzyme N6-(dihydrolipoyl)lysine. Succinyl-CoA + Enzyme N6-(dihydrolipoyl)lysine <=> CoA + [Dihydrolipoyllysine-residue succinyltransferase] S-succinyldihydrolipoyllysine (R02570, EC 2.3.1.61). Catalysed by 2-oxoglutarate dehydrogenase E2 component (dihydrolipoamide succinyltransferase): DLST.
- Lipoyl-AMP => Enzyme N6-(lipoyl)lysine. Lipoyl-AMP + Lipoyl-carrier protein E2 <=> Enzyme N6-(lipoyl)lysine + AMP (R12450). Catalysed by lipoyltransferase 1: LIPT1.

Modules complete in this genome:
- Glycine cleavage system (M00621)
- Pyruvate oxidation, pyruvate => acetyl-CoA (M00307)
- Lipoic acid biosynthesis, eukaryotes, octanoyl-ACP => dihydrolipoyl-H (M00882)
- Lipoic acid biosynthesis, animals and bacteria, octanoyl-ACP => dihydrolipoyl-H => dihydrolipoyl-E2 (M00883)
